AGORA2 Enterococcus faecalis ERR2230123: Pyruvate metabolism
Organism: Enterococcus faecalis ERR2230123
17 reactions and 22 genes.

- Acetaldehyde + CoA + NAD+ <=> Acetyl-CoA + H+ + NADH in the cytosol. acetaldehyde dehydrogenase (acetylating) (EC 1.2.1.10), encoded by ERR2230123.contigs.RAST.CDS.2173 or ERR2230123.contigs.RAST.CDS.585.
- Acetyl-CoA + Carboxybiotin-carboxyl-carrier protein => Holocarboxylase (biotin covalent bound to Lys residue of apoC) + Malonyl-CoA in the cytosol. Acetyl-CoA:carbon-dioxide ligase (ADP-forming) (EC 6.4.1.2), encoded by ERR2230123.contigs.RAST.CDS.221 and ERR2230123.contigs.RAST.CDS.220.
- Acetyl-CoA + CO2 + Reduced ferredoxin <=> CoA + Oxidized ferredoxin + H+ + Pyruvate in the cytosol. Pyruvate-flavodoxin oxidoreductase (EC 1.2.7.-) (EC 1.2.7.1), encoded by ERR2230123.contigs.RAST.CDS.2686 or ERR2230123.contigs.RAST.CDS.958.
- CoA + Pyruvate => Acetyl-CoA + Formate in the cytosol. pyruvate formate lyase (EC 2.3.1.54), encoded by ERR2230123.contigs.RAST.CDS.2184 or ERR2230123.contigs.RAST.CDS.2185.
- Acetyl-CoA + phosphate <=> Acetyl phosphate + CoA in the cytosol. phosphotransacetylase (EC 2.3.1.8), encoded by ERR2230123.contigs.RAST.CDS.2352.
- Acetate + ATP <=> Acetyl phosphate + ADP in the cytosol. acetate kinase (EC 2.7.2.1), encoded by ERR2230123.contigs.RAST.CDS.1065.
- D-Glyceraldehyde + H+ + NADH <=> Glycerol + NAD+ in the cytosol. alcohol dehydrogenase (glycerol) (EC 1.1.1.1), encoded by ERR2230123.contigs.RAST.CDS.2164 or ERR2230123.contigs.RAST.CDS.585.
- butanol + NAD+ <=> Butanal + H+ + NADH in the cytosol. alcohol dehydrogenase (butanol) (EC 1.1.1.-), encoded by ERR2230123.contigs.RAST.CDS.270 and unknown gene.
- glycerone + Phosphoenolpyruvate => Dihydroxyacetone phosphate + Pyruvate in the cytosol. Dihydroxyacetone phosphotransferase (EC 2.7.1.121), encoded by ERR2230123.contigs.RAST.CDS.409 or ERR2230123.contigs.RAST.CDS.409 or ERR2230123.contigs.RAST.CDS.411 or ERR2230123.contigs.RAST.CDS.410.
- Dihydroxyacetone phosphate => methylglyoxal + phosphate in the cytosol. Methylglyoxal Synthase (EC 4.2.3.3), encoded by ERR2230123.contigs.RAST.CDS.2342.
- Reduced glutathione + methylglyoxal => (R)-S-lactoylglutathionate(1-) in the cytosol. Lactoylglutathione Lyase (EC 4.4.1.5), encoded by ERR2230123.contigs.RAST.CDS.1897.
- H2O + (R)-S-lactoylglutathionate(1-) => Reduced glutathione + H+ + D-lactate in the cytosol. Hydroxyacylglutathione Hydrolase (EC 3.1.2.6), encoded by ERR2230123.contigs.RAST.CDS.2610.
- H2O + (S)-lactaldehyde + NAD+ => 2 H+ + L-lactate + NADH in the cytosol. Lactaldehyde Dehydrogenase (EC 1.2.1.22), encoded by ERR2230123.contigs.RAST.CDS.71.
- 2 Ferricytochrome c + L-lactate => 2 Ferrocytochrome C + 2 H+ + Pyruvate in the cytosol. L-Lactate dehydrogenase, irreversible, encoded by ERR2230123.contigs.RAST.CDS.70 or ERR2230123.contigs.RAST.CDS.1690.
- L-lactate + Ubiquinone-8 => Pyruvate + Ubiquinol-8 in the cytosol. L-Lactate dehydrogenase (ubiquinone) (EC 1.1.2.3), encoded by ERR2230123.contigs.RAST.CDS.70 or ERR2230123.contigs.RAST.CDS.1690.
- L-lactate + Menaquinone 8 => Menaquinol 8 + Pyruvate in the cytosol. L-Lactate dehydrogenase (menaquinone) (EC 1.1.2.3), encoded by ERR2230123.contigs.RAST.CDS.70 or ERR2230123.contigs.RAST.CDS.1690.
- L-malate + NADP+ => CO2 + NADPH + Pyruvate in the cytosol. Malic Enzyme (NADP) (EC 1.1.1.40), encoded by ERR2230123.contigs.RAST.CDS.1958.